# RNA biosynthesis > transcriptional regulation > transcriptional repression > LEUNIG-SEUSS repressor complex > adapter component SEU/SLK

Organism: Beta vulgaris
Source: MapMan bin assignment (PLAZA 5.0)

Genes assigned to this bin (5):
EL10Ac1g01447, EL10Ac3g05698, EL10Ac5g12730, EL10Ac5g12731, EL10Ac9g21540

Identifier: 15.5.51.6.2
Parent bin: RNA biosynthesis > transcriptional regulation > transcriptional repression > LEUNIG-SEUSS repressor complex
